# Fanconi anemia pathway - Petromyzon marinus (sea lamprey)
KEGG pathway pmrn03460
Organism: Petromyzon marinus (sea lamprey) (Eukaryotes > Animals > other Vertebrates > Jawless fishes)
Genes are placed on KEGG's reference pathway by orthology. The organism may not use every step.
Class: Genetic Information Processing > Replication and repair

[Interactions and regulation (reference wiring, genes placed by orthology)]
* The complex of ATRIP + ATR phosphorylates FANCM, FANCA and FANCI.
* FANCM binds FAAP24 and CENPS/CENPX.
* FAAP24 binds TELO2.
* TELO2 activates ATR.
* The complex of USP1 + WDR48 inhibits FANCL.
* The complex of FANCM + FANCL + FAAP100 + FANCA + FANCB + UBE2T + CENPS/CENPX + FANCC + FAAP24 + HES1 + FANCE ubiquitinates FANCI and FANCD2.
* FANCD2 activates FAN1.
* FAN1 activates the complex of MLH1 + PMS2.
* The complex of BLM + RMI1 + RMI2 + TOP3B/TOP3A binds FANCM and RPA2/RPA3/116950263 [RFA1].
* BRIP1 activates the complex of MLH1 + PMS2.

[Genes]
* REV3L (116941169): DNA polymerase zeta catalytic subunit isoform X1 [K02350; EC 2.7.7.7]
* TOP3B (116950052): DNA topoisomerase 3-beta-1 [K03165; EC 5.6.2.1]
* TOP3A (116951492): DNA topoisomerase 3-alpha isoform X1 [K03165; EC 5.6.2.1]
* POLH (116947313): DNA polymerase eta isoform X1 [K03509; EC 2.7.7.7]
* POLI (116950691): DNA polymerase iota [K03510; EC 2.7.7.7]
* POLK (116950835): DNA polymerase kappa isoform X1 [K03511; EC 2.7.7.7]
* REV1 (116943007): DNA repair protein REV1 [K03515; EC 2.7.7.-]
* RAD51 (116943150): DNA repair protein RAD51 homolog 1 [K04482]
* HES1 (116946941): transcription factor HES-1 [K06054]
* ATR (116942210): serine/threonine-protein kinase ATR isoform X1 [K06640; EC 2.7.11.1]
* 116950263: replication protein A 70 kDa DNA-binding subunit-like [K07466]
* MLH1 (116943865): DNA mismatch repair protein MLH1 [K08734]
* MUS81 (116947886): crossover junction endonuclease MUS81 [K08991; EC 3.1.22.-]
* FANCL (116939717): E3 ubiquitin-protein ligase FANCL isoform X1 [K10606; EC 2.3.2.27]
* RPA2 (116953025): replication factor A2 [K10739]
* RPA3 (116954751): replication factor A3 [K10740]
* ERCC4 (116955186): DNA excision repair protein ERCC-4 [K10848; EC 3.1.-.-]
* ERCC1 (116938847): DNA excision repair protein ERCC-1 [K10849]
* PMS2 (116951415): DNA mismatch repair protein PMS2 [K10858]
* RAD51C (116958394): RAD51-like protein 2 [K10870]
* FANCA (116945049): fanconi anemia group A protein [K10888]
* FANCB (116955784): fanconi anemia group B protein [K10889]
* FANCC (116942014): fanconi anemia group C protein [K10890]
* FANCD2 (116952406): fanconi anemia group D2 protein [K10891]
* FANCE (116956445): fanconi anemia group E protein [K10892]
* FANCI (116940907): fanconi anemia group I protein [K10895]
* FANCM (116948372): fanconi anemia group M protein [K10896]
* FAAP24 (116956142): fanconi anemia-associated protein [K10898]
* BLM (116947874): Bloom syndrome protein isoform X1 [K10901; EC 5.6.2.4]
* ATRIP (116951270): ATR interacting protein [K10905]
* RMI1 (116953349): RecQ-mediated genome instability protein 1 [K10990]
* FAAP100 (116952931): fanconi anemia core complex 100 kDa subunit [K10993]
* TELO2 (116945864): telomere length regulation protein [K11137]
* CENPS (116950535): centromere protein S [K11511]
* USP1 (116951850): ubiquitin carboxyl-terminal hydrolase 1 [K11832; EC 3.4.19.12]
* UBE2T (116956472): ubiquitin-conjugating enzyme E2 T isoform X1 [K13960; EC 2.3.2.23]
* SLX1B (116945879): structure-specific endonuclease subunit SLX1 [K15078; EC 3.6.1.-]
* CENPX (116949557): centromere protein X [K15360]
* WDR48 (116938680): WD repeat-containing protein 48 [K15361]
* BRIP1 (116950089): Fanconi anemia group J protein [K15362; EC 5.6.2.3]
* FAN1 (116941942): fanconi-associated nuclease 1 isoform X1 [K15363; EC 3.1.21.-, 3.1.4.1]
* RMI2 (116948904): RecQ-mediated genome instability protein 2 [K15365]
* POLN (116957718): DNA polymerase nu [K16618; EC 2.7.7.7]
